beta-Alanine metabolism - Algoriphagus halophilus
KEGG pathway ahap00410
Organism: Algoriphagus halophilus (Prokaryotes > Bacteria > Bacteroidota > Algoriphagus)
Derived from the reference map by orthology, which does not show that the pathway is active here.
Only part of this genome's gene assignments is listed here.
Class: Metabolism > Metabolism of other amino acids

[Reactions]
L-Aspartate => beta-Alanine. L-Aspartate <=> beta-Alanine + CO2 (R00489, EC 4.1.1.11). Catalysed by aspartate 1-decarboxylase: panD (V8V91_13860).
